L-lysine biosynthesis via AAA pathway in Natrialba asiatica DSM 12278

Class: Amino-acid biosynthesis. Proteins placed by automatic annotation (unreviewed entries).

Sub-pathway: L-lysine from L-alpha-aminoadipate (Thermus route)
Step 2 of 5: [amino-group carrier protein]-L-2-aminoadipate 6-kinase (EC 2.7.2.17); [amino-group carrier protein]-L-glutamate 6-kinase (EC 2.7.2.19). Genes: lysZ (C481_19290, M0AJP2)
  [amino-group carrier protein]-C-terminal-N-(1,4-dicarboxybutan-1-yl)-L-glutamine + ATP = [amino-group carrier protein]-C-terminal-N-(1-carboxy-5-phosphooxy-5-oxopentan-1-yl)-L-glutamine + ADP [RHEA:41944]
  [amino-group carrier protein]-C-terminal-gamma-(L-glutamyl)-L-glutamate + ATP = [amino-group carrier protein]-C-terminal-gamma-(5-phospho-L-glutamyl)-L-glutamate + ADP [RHEA:52632]
Step 3 of 5: [amino-group carrier protein]-6-phospho-L-2-aminoadipate reductase (EC 1.2.1.103); [amino-group carrier protein]-5-phospho-L-glutamate reductase (EC 1.2.1.106). Genes: argC (C481_19285, M0AID5)
  [amino-group carrier protein]-C-terminal-N-(1-carboxy-5-oxopentan-1-yl)-L-glutamine + phosphate + NADP(+) = [amino-group carrier protein]-C-terminal-N-(1-carboxy-5-phosphooxy-5-oxopentan-1-yl)-L-glutamine + NADPH + H(+) [RHEA:41948]
  [amino-group carrier protein]-C-terminal-gamma-(L-glutamyl-5-semialdehyde)-L-glutamate + phosphate + NADP(+) = [amino-group carrier protein]-C-terminal-gamma-(5-phospho-L-glutamyl)-L-glutamate + NADPH + H(+) [RHEA:52668]
Step 4 of 5: [amino group carrier protein]-gamma-(L-lysyl)-L-glutamate aminotransferase (EC 2.6.1.118); [amino-group carrier protein]-gamma-(L-ornithyl)-L-glutamate aminotransferase (EC 2.6.1.124). Genes: lysJ (C481_19295, M0AL66)
  [amino-group carrier protein]-C-terminal-gamma-(L-lysyl)-L-glutamate + 2-oxoglutarate = [amino-group carrier protein]-C-terminal-N-(1-carboxy-5-oxopentan-1-yl)-L-glutamine + L-glutamate [RHEA:41952]
  [amino-group carrier protein]-C-terminal-gamma-(L-ornithyl)-L-glutamate + 2-oxoglutarate = [amino-group carrier protein]-C-terminal-gamma-(L-glutamyl-5-semialdehyde)-L-glutamate + L-glutamate [RHEA:52672]
Step 5 of 5: [amino group carrier protein]-lysine hydrolase (EC 3.5.1.130); [amino group carrier protein]-ornithine hydrolase (EC 3.5.1.132). Genes: lysK (C481_19300, M0AHU2)
  [amino-group carrier protein]-C-terminal-gamma-(L-lysyl)-L-glutamate + H2O = [amino-group carrier protein]-C-terminal-L-glutamate + L-lysine [RHEA:48684]
  [amino-group carrier protein]-C-terminal-gamma-(L-ornithyl)-L-glutamate + H2O = [amino-group carrier protein]-C-terminal-L-glutamate + L-ornithine [RHEA:52676]
